A KEGG organism pathway
Organism: Bifidobacterium coryneforme (Prokaryotes > Bacteria > Actinomycetota > Bifidobacterium)
Projected from a reference pathway through KEGG orthologs, so not all of it need apply to this organism.

Reactions
  di-trans,poly-cis-Undecaprenyl diphosphate => di-trans,poly-cis-Undecaprenyl phosphate. di-trans,poly-cis-Undecaprenyl diphosphate + H2O <=> di-trans,poly-cis-Undecaprenyl phosphate + Orthophosphate (R05627, EC 3.6.1.27). Catalysed by undecaprenyl-diphosphatase: BCOR_0689.
  UDP-N-acetyl-D-glucosamine + di-trans,poly-cis-Undecaprenyl phosphate => N-Acetyl-alpha-D-glucosaminyl-diphospho-ditrans,octacis-undecaprenol. UDP-N-acetyl-D-glucosamine + di-trans,poly-cis-Undecaprenyl phosphate <=> N-Acetyl-alpha-D-glucosaminyl-diphospho-ditrans,octacis-undecaprenol + UMP (R12859, EC 2.7.8.33). Catalysed by UDP-GlcNAc:undecaprenyl-phosphate/decaprenyl-phosphate GlcNAc-1-phosphate transferase: BCOR_1065.

The pathway described above: Teichoic acid biosynthesis - Bifidobacterium coryneforme
KEGG pathway bcor00552
Class: Metabolism > Glycan biosynthesis and metabolism
